Purine biosynthesis in Pseudorhizobium banfieldiae NT-26

Genome GCF_000967425.1 (Alphaproteobacteria); 17 of 20 orthologous groups present.

- PurF, Glutamine phosphoribosylpyrophosphate amidotransferase (COG0034; EC 2.4.2.14): NT26_RS05315 (WP_052637768.1, 500 aa)
  5-phospho-beta-D-ribosylamine + L-glutamate + diphosphate = 5-phospho-alpha-D-ribose 1-diphosphate + L-glutamine + H2O
- PurD, Phosphoribosylamine-glycine ligase (COG0151; EC 6.3.4.13): NT26_RS02250 (WP_052637164.1, 421 aa)
  5-phospho-beta-D-ribosylamine + glycine + ATP = N(1)-(5-phospho-beta-D-ribosyl)glycinamide + ADP + phosphate + H(+)
- PurN, Folate-dependent phosphoribosylglycinamide formyltransferase (COG0299; EC 2.1.2.2): NT26_RS05595 (WP_052637818.1, 225 aa)
  N(1)-(5-phospho-beta-D-ribosyl)glycinamide + (6R)-10-formyltetrahydrofolate = N(2)-formyl-N(1)-(5-phospho-beta-D-ribosyl)glycinamide + (6S)-5,6,7,8-tetrahydrofolate + H(+)
- PurU, Formyltetrahydrofolate hydrolase (COG0788; EC 3.5.1.10): NT26_RS14815 (WP_052639807.1, 294 aa)
  (6R)-10-formyltetrahydrofolate + H2O = (6S)-5,6,7,8-tetrahydrofolate + formate + H(+)
- PurL1, Phosphoribosylformylglycinamidine (FGAM) synthase, synthetase domain (COG0046; EC 6.3.5.3): NT26_RS09020 (WP_052638465.1, 735 aa)
  N(2)-formyl-N(1)-(5-phospho-beta-D-ribosyl)glycinamide + L-glutamine + ATP + H2O = 2-formamido-N(1)-(5-O-phospho-beta-D-ribosyl)acetamidine + L-glutamate + ADP + phosphate + H(+)
- PurL2, Phosphoribosylformylglycinamidine (FGAM) synthase, glutamine amidotransferase domain (COG0047; EC 6.3.5.3): NT26_RS09005 (WP_052638463.1, 223 aa)
  N(2)-formyl-N(1)-(5-phospho-beta-D-ribosyl)glycinamide + L-glutamine + ATP + H2O = 2-formamido-N(1)-(5-O-phospho-beta-D-ribosyl)acetamidine + L-glutamate + ADP + phosphate + H(+)
- PurS, Phosphoribosylformylglycinamidine (FGAM) synthase, PurS subunit (COG1828; EC 6.3.5.3): NT26_RS09000 (WP_052638462.1, 80 aa)
  N(2)-formyl-N(1)-(5-phospho-beta-D-ribosyl)glycinamide + L-glutamine + ATP + H2O = 2-formamido-N(1)-(5-O-phospho-beta-D-ribosyl)acetamidine + L-glutamate + ADP + phosphate + H(+)
- PurM, Phosphoribosylaminoimidazole (AIR) synthetase (COG0150; EC 6.3.3.1): NT26_RS05600 (WP_052637819.1, 357 aa)
  2-formamido-N(1)-(5-O-phospho-beta-D-ribosyl)acetamidine + ATP = 5-amino-1-(5-phospho-beta-D-ribosyl)imidazole + ADP + phosphate + H(+)
- PurK, Phosphoribosylaminoimidazole carboxylase (NCAIR synthetase) (COG0026; EC 6.3.4.18): NT26_RS12950 (WP_052639286.1, 359 aa)
  5-amino-1-(5-phospho-beta-D-ribosyl)imidazole + hydrogencarbonate + ATP = 5-carboxyamino-1-(5-phospho-D-ribosyl)imidazole + ADP + phosphate + 2 H(+)
- PurE, Phosphoribosylcarboxyaminoimidazole (NCAIR) mutase (COG0041; EC 5.4.99.18): NT26_RS12945 (WP_052639284.1, 165 aa)
  5-carboxyamino-1-(5-phospho-D-ribosyl)imidazole + H(+) = 5-amino-1-(5-phospho-D-ribosyl)imidazole-4-carboxylate
- PurC, Phosphoribosylaminoimidazole-succinocarboxamide (SAICAR) synthase (COG0152; EC 6.3.2.6): NT26_RS08995 (WP_052638461.1, 254 aa), NT26_RS14775 (WP_052639788.1, 313 aa)
  5-amino-1-(5-phospho-D-ribosyl)imidazole-4-carboxylate + L-aspartate + ATP = (2S)-2-[5-amino-1-(5-phospho-beta-D-ribosyl)imidazole-4-carboxamido]succinate + ADP + phosphate + 2 H(+)
- PurB, Adenylosuccinate lyase (COG0015; EC 4.3.2.2): NT26_RS08980 (WP_052638458.1, 435 aa), NT26_RS17845 (WP_052642339.1, 352 aa)
  (1) N(6)-(1,2-dicarboxyethyl)-AMP = fumarate + AMP. (2) (2S)-2-[5-amino-1-(5-phospho-beta-D-ribosyl)imidazole-4-carboxamido]succinate = 5-amino-1-(5-phospho-beta-D-ribosyl)imidazole-4-carboxamide + fumarate
- PurH, Phosphoribosylaminoimidazolecarboxamide formyltransferase (AICAR transformylase) (COG0138; EC 2.1.2.3): NT26_RS18135 (WP_052640771.1, 538 aa)
  (6R)-10-formyltetrahydrofolate + 5-amino-1-(5-phospho-beta-D-ribosyl)imidazole-4-carboxamide = 5-formamido-1-(5-phospho-D-ribosyl)imidazole-4-carboxamide + (6S)-5,6,7,8-tetrahydrofolate
- PurA, Adenylosuccinate synthase (COG0104; EC 6.3.4.4): NT26_RS12260 (WP_052639090.1, 432 aa)
  IMP + L-aspartate + GTP = N(6)-(1,2-dicarboxyethyl)-AMP + GDP + phosphate + 2 H(+)
- GuaB, IMP dehydrogenase/GMP reductase (COG0516; EC 1.1.1.205): NT26_RS01860 (WP_052637101.1, 501 aa)
  IMP + NAD(+) + H2O = XMP + NADH + H(+)
- GuaA1, GMP synthase, glutamine amidotransferase domain (COG0518; EC 6.3.5.2): NT26_RS16710 (WP_052640390.1, 264 aa), NT26_RS20220 (WP_052641502.1, 525 aa)
  XMP + L-glutamine + ATP + H2O = GMP + L-glutamate + AMP + diphosphate + 2 H(+)
- GuaA2, GMP synthase, PP-ATPase domain/subunit (COG0519; EC 6.3.5.2): NT26_RS20220 (WP_052641502.1, 525 aa)
  XMP + L-glutamine + ATP + H2O = GMP + L-glutamate + AMP + diphosphate + 2 H(+)
Not found in this genome: PurT (COG0027), PurP (COG1759), PurO (COG3363)
